Reactions with no subsystem in Streptomyces auratus AGR0001
Subsystem of EMBL GEMs Streptomyces auratus AGR0001, a genome-scale metabolic model of Streptomyces auratus AGR0001. It holds 21 reactions and 14 genes.

- Acetaldehyde + H+ + NADPH → Ethanol + NADP+ in the cytosol. Alcohol dehydrogenase (ethanol, NADP) (EC 1.1.1.71), encoded by WP_051006878.1.
- Arsenate + Reduced thioredoxin → Arsenite + H2O + Oxidized thioredoxin in the cytosol. Arsenate reductase (thioredoxin) (EC 1.20.4.4), encoded by WP_040899535.1.
- (S)-3-Hydroxydodecanoyl-CoA ⇌ H2O + Trans Dodec 2 enoyl CoA in the cytosol. 3 hydroxyacyl CoA dehydratase  3 hydroxydodecanoyl CoA, encoded by WP_006603531.1.
- Oxidized glutathione + 2 H2O ⇌ 2 Reduced glutathione + Hydrogen peroxide in the extracellular space. Glutathione peroxidase, encoded by WP_078568887.1.
- Acetoacetyl-CoA + H+ + NADH ⇌ NAD+ + S 3 Hydroxybutyryl CoA in the cytosol. 3 hydroxyacyl CoA dehydrogenase  acetoacetyl CoA, encoded by WP_006603078.1.
- S 3 Hydroxybutyryl CoA ⇌ Crotonoyl-CoA + H2O in the cytosol. 3 hydroxyacyl CoA dehydratase  3 hydroxybutanoyl CoA, encoded by WP_006603531.1.
- (S)-2-Acetolactate + H+ + NADPH → (R)-2,3-Dihydroxy-3-methylbutanoate + NADP+ in the cytosol. Acetohydroxy acid isomeroreductase (EC 1.1.1.86), encoded by WP_006602924.1.
- 3-Oxohexanoyl-CoA + CoA → Acetyl-CoA + Butanoyl-CoA in the cytosol. 3-ketoacyl-CoA thiolase (EC 2.3.1.9), encoded by WP_006605174.1 or WP_006606660.1.
- Acetoacetyl-CoA + Acetyl-CoA + H2O → CoA + H+ + Hydroxymethylglutaryl CoA in the cytosol. Hydroxymethylglutaryl CoA synthase (ir) (EC 2.3.3.10), no gene assigned.
- 3-Oxooctanoyl-CoA + CoA → Acetyl-CoA + Hexanoyl-CoA (n-C6:0CoA) in the cytosol. 3-ketoacyl-CoA thiolase (EC 2.3.1.9), encoded by WP_006605174.1 or WP_006606660.1.
- 3-Oxodecanoyl-CoA + CoA → Acetyl-CoA + Octanoyl-CoA (n-C8:0CoA) in the cytosol. 3-ketoacyl-CoA thiolase (EC 2.3.1.9), encoded by WP_006605174.1 or WP_006606660.1.
- 3-Oxododecanoyl-CoA + CoA → Acetyl-CoA + Decanoyl-CoA (n-C10:0CoA) in the cytosol. 3-ketoacyl-CoA thiolase (EC 2.3.1.9), encoded by WP_006605174.1 or WP_006606660.1.
- 3-Oxotetradecanoyl-CoA + CoA → Acetyl-CoA + Dodecanoyl-CoA (n-C12:0CoA) in the cytosol. 3-ketoacyl-CoA thiolase (EC 2.3.1.9), encoded by WP_006605174.1 or WP_006606660.1.
- 3-Oxohexadecanoyl-CoA + CoA → Acetyl-CoA + Tetradecanoyl-CoA (n-C14:0CoA) in the cytosol. 3-ketoacyl-CoA thiolase (EC 2.3.1.9), encoded by WP_006605174.1 or WP_006606660.1.
- Nicotinate D-ribonucleotide + Diphosphate ⇌ H+ + Nicotinate + 5-Phospho-alpha-D-ribose 1-diphosphate in the cytosol. Nicotinate phosphoribosyltransferase, encoded by WP_006605348.1.
- H+ + NADH + O2 → Hydrogen peroxide + NAD+ in the cytosol. NADH oxidase (EC 1.6.3.3), encoded by WP_006604727.1 and WP_006608089.1.
- 3-Phospho-D-glyceroyl phosphate + ADP ⇌ 3-Phospho-D-glycerate + ATP in the cytosol. Phosphoglycerate kinase, encoded by WP_006606293.1.
- 3-Phospho-D-glycerate ⇌ D-Glycerate 2-phosphate in the cytosol. Phosphoglycerate mutase (EC 5.4.2.12), encoded by WP_006602677.1.
- D-Glucose 6-phosphate + H2O → D-Glucose + Phosphate in the cytosol. PPGKr (EC 3.1.3.9), encoded by WP_006603371.1.
- 2 Reduced glutathione + S-Sulfo-L-cysteine ⇌ L-Cysteine + Oxidized glutathione + H+ + Sulfite in the cytosol. SCYSSL, no gene assigned.
- 0.000215957 10-Formyltetrahydrofolate + 0.497466 L-Alanine + 0.000215957 S-Adenosyl-L-methionine + 0.286451 L-Arginine + 0.233442 L-Asparagine + 0.233442 L-Aspartate + 52.4155 ATP + 0.00504062 Calcium + 0.00504062 Chloride + 0.000557809 CoA + 9.68419e-05 Co2+ + 0.129292 CTP + 0.000686609 Cu2+ + 0.0886878 L-Cysteine + 0.0253397 DATP + 0.0261638 DCTP + 0.0261638 DGTP + 0.0253397 DTTP + 0.000215957 FAD + 0.00650293 Fe2+ + 0.00756142 Fe3+ + 0.254849 L-Glutamine + 0.254849 L-Glutamate + 0.59329 Glycine + 0.208303 GTP + 47.0666 H2O + 0.0917461 L-Histidine + 0.281354 L-Isoleucine + 0.189029 Potassium + 0.436303 L-Leucine + 0.332324 L-Lysine + 0.148832 L-Methionine + 0.00840103 Magnesium + 0.000215957 5,10-Methylenetetrahydrofolate + 0.000669178 Mn2+ + 9.68419e-05 Menaquinol 8 + 0.00177318 NAD+ + 0.000432883 NADP+ + 0.179414 L-Phenylalanine + 0.214074 L-Proline + 0.000215957 Pyridoxal 5'-phosphate + 0.000215957 Riboflavin + 0.208977 L-Serine + 0.004201 Sulfate + 0.000215957 5,6,7,8-Tetrahydrofolate + 0.000215957 Thiamine diphosphate + 0.245675 L-Threonine + 0.0550478 L-Tryptophan + 0.133541 L-Tyrosine + 0.0968419 Undecaprenyl-diphospho-N-acetylmuramoyl-(N-acetylglucosamine)-L-ala-D-glu-meso-2,6-diaminopimeloyl-D-ala-D-ala + 0.139553 UTP + 0.409798 L-Valine + 0.000330231 Zinc → 52.2462 ADP + 52.2462 H+ + 52.242 Phosphate + 0.749462 Diphosphate in the cytosol. Biomass reaction, no gene assigned.

Genes: WP_051006878.1, WP_040899535.1, WP_006603531.1, WP_078568887.1, WP_006603078.1, WP_006602924.1, WP_006605174.1, WP_006606660.1, WP_006605348.1, WP_006604727.1, WP_006608089.1, WP_006606293.1, WP_006602677.1, WP_006603371.1